CTP biosynthesis via salvage pathway in Croceibacter atlanticus HTCC2559

Class: Pyrimidine metabolism. Proteins placed by automatic annotation (unreviewed entries).

Sub-pathway: CTP from cytidine
Step 1 of 3: uridine/cytidine kinase (EC 2.7.1.48). Genes: CA2559_07150 (A3U8F2)
  cytidine + ATP = CMP + ADP + H(+) [RHEA:24674]
  uridine + ATP = UMP + ADP + H(+) [RHEA:16825]
